L-arginine biosynthesis in Thermohalobacter berrensis

Class: Amino-acid biosynthesis. Proteins placed by automatic annotation (unreviewed entries).

Sub-pathway: N(2)-acetyl-L-ornithine from L-glutamate
Step 1 of 4: amino-acid N-acetyltransferase (EC 2.3.1.1); glutamate N-acetyltransferase (EC 2.3.1.35). Genes: argJ (BET03_10800, A0A419T532)
  L-glutamate + acetyl-CoA = N-acetyl-L-glutamate + CoA + H(+) [RHEA:24292]
  N(2)-acetyl-L-ornithine + L-glutamate = N-acetyl-L-glutamate + L-ornithine [RHEA:15349]
Step 2 of 4: acetylglutamate kinase (EC 2.7.2.8). Genes: argB (BET03_10810, A0A419T587)
  N-acetyl-L-glutamate + ATP = N-acetyl-L-glutamyl 5-phosphate + ADP [RHEA:14629]
Step 3 of 4: N-acetyl-gamma-glutamyl-phosphate reductase (EC 1.2.1.38). Genes: argC (BET03_10805, A0A419T4T2)
  N-acetyl-L-glutamate 5-semialdehyde + phosphate + NADP(+) = N-acetyl-L-glutamyl 5-phosphate + NADPH + H(+) [RHEA:21588]
Step 4 of 4: acetylornithine transaminase (EC 2.6.1.11). Genes: argD (BET03_10815, A0A419T555)
  N(2)-acetyl-L-ornithine + 2-oxoglutarate = N-acetyl-L-glutamate 5-semialdehyde + L-glutamate [RHEA:18049]

Sub-pathway: carbamoyl phosphate from bicarbonate
Step 1 of 1: carbamoyl-phosphate synthase (glutamine-hydrolyzing) (EC 6.3.5.5). Genes: carA (BET03_05710, A0A419SWE7)
  hydrogencarbonate + L-glutamine + 2 ATP + H2O = carbamoyl phosphate + L-glutamate + 2 ADP + phosphate + 2 H(+) [RHEA:18633]
  L-glutamine + H2O = L-glutamate + NH4(+) [RHEA:15889]
Step 1 of 1: carbamoyl-phosphate synthase (glutamine-hydrolyzing) (EC 6.3.5.5); carbamoyl-phosphate synthase (ammonia) (EC 6.3.4.16). Genes: carB (BET03_05715, A0A419SWH6)
  hydrogencarbonate + L-glutamine + 2 ATP + H2O = carbamoyl phosphate + L-glutamate + 2 ADP + phosphate + 2 H(+) [RHEA:18633]
  hydrogencarbonate + NH4(+) + 2 ATP = carbamoyl phosphate + 2 ADP + phosphate + 2 H(+) [RHEA:18029]

Sub-pathway: L-arginine from L-ornithine and carbamoyl phosphate
Step 2 of 3: argininosuccinate synthase (EC 6.3.4.5). Genes: argG (BET03_12900, A0A419T1J4)
  L-citrulline + L-aspartate + ATP = 2-(N(omega)-L-arginino)succinate + AMP + diphosphate + H(+) [RHEA:10932]
Step 3 of 3: argininosuccinate lyase (EC 4.3.2.1). Genes: argH (BET03_12905, A0A419T1I1)
  2-(N(omega)-L-arginino)succinate = fumarate + L-arginine [RHEA:24020]

Not placed at a step:
Other members. Genes: argR (BET03_01670, A0A419TAS5)
